EMBL GEMs Spiroplasma chrysopicola DF 1: Transport
Organism: Spiroplasma chrysopicola DF 1
49 reactions and 17 genes.
The model file names no subsystems; reactions are grouped by the subsystem or pathway that their identifiers have in BiGG, VMH, KEGG or MetaCyc, so a group may be only a fragment of its pathway.

- H+ [extracellular space] + 2 Hydroxymethyl phenol [extracellular space] <-> H+ [cytosol] + 2 Hydroxymethyl phenol [cytosol]. 2  hydroxymethyl phenol transport inout via proton symport, no gene assigned.
- L Arabinitol [extracellular space] <-> L Arabinitol [cytosol]. L arabinitol transport via passive diffusion, no gene assigned.
- Phosphoenolpyruvate [cytosol] + N-Acetyl-D-glucosamine [extracellular space] -> N-Acetyl-D-glucosamine 6-phosphate [cytosol] + Pyruvate [cytosol]. N-Acetyl-D-glucosamine transport via PEP:Pyr PTS, encoded by WP_016338638.1 and WP_016339031.1 and WP_016339286.1.
- AMP [extracellular space] + H+ [extracellular space] <-> AMP [cytosol] + H+ [cytosol]. AMP transport inout via proton symport, no gene assigned.
- Phosphoenolpyruvate [cytosol] + Arbutin [extracellular space] -> Arbutin 6-phosphate [cytosol] + Pyruvate [cytosol]. Arbutin transport via PEPPyr PTS, no gene assigned.
- ATP [cytosol] + Calcium [cytosol] + H2O [cytosol] -> ADP [cytosol] + H+ [cytosol] + Phosphate [cytosol] + Calcium [extracellular space]. Calcium efflux  via ABC system (EC 3.6.3, 3.6.3.8), encoded by WP_016339391.1.
- ATP [cytosol] + H2O [cytosol] + Cellulose (n=6 repeating units) [extracellular space] -> ADP [cytosol] + H+ [cytosol] + Phosphate [cytosol] + Cellulose (n=6 repeating units) [cytosol]. Oligo-cellulose (6) transport via ABC system, no gene assigned.
- H+ [cytosol] + 2 Chloride [extracellular space] <-> 2 Chloride [cytosol] + H+ [extracellular space]. Chloride transport via proton antiport (2:1) (periplasm), no gene assigned.
- Cys-Gly [extracellular space] + H+ [extracellular space] -> Cys-Gly [cytosol] + H+ [cytosol]. Cys Gly transport in via symport, no gene assigned.
- Cytidine [extracellular space] + H+ [extracellular space] -> Cytidine [cytosol] + H+ [cytosol]. Cytidine transport in via proton symport, no gene assigned.
- Dodecanoate (n-C12:0) [periplasm] + H+ [periplasm] -> Dodecanoate (n-C12:0) [cytosol] + H+ [cytosol]. Dodecanoate transport via proton symport, no gene assigned.
- ATP [cytosol] + H2O [cytosol] + Fe2+ [extracellular space] -> ADP [cytosol] + Fe2+ [cytosol] + H+ [cytosol] + Phosphate [cytosol]. Iron (II) transport via ABC system, encoded by WP_016338570.1.
- H+ [extracellular space] + Folate [extracellular space] <-> H+ [cytosol] + Folate [cytosol]. Folate transport via proton simport, no gene assigned.
- Phosphoenolpyruvate [cytosol] + D-Fructose [extracellular space] -> D-Fructose 1-phosphate [cytosol] + Pyruvate [cytosol]. D-fructose transport via PEP:Pyr PTS, encoded by WP_016338837.1.
- Phosphoenolpyruvate [cytosol] + D-Glucosamine [extracellular space] -> D-Glucosamine 6-phosphate [cytosol] + Pyruvate [cytosol]. D-glucosamine transport via PEP:Pyr PTS, encoded by WP_016338638.1 and WP_016339284.1 and WP_016339286.1.
- Phosphoenolpyruvate [cytosol] + D-Glucose [extracellular space] -> D-Glucose 6-phosphate [cytosol] + Pyruvate [cytosol]. D-glucose transport via PEP:Pyr PTS, encoded by (WP_016338638.1 and WP_016339176.1 and WP_016339286.1) or (WP_016339031.1 and WP_016339176.1 and WP_016339284.1).
- ATP [cytosol] + H2O [cytosol] + L-Glutamine [extracellular space] -> ADP [cytosol] + L-Glutamine [cytosol] + H+ [cytosol] + Phosphate [cytosol]. L-glutamine transport via ABC system (EC 3.6.3.21), no gene assigned.
- H+ [extracellular space] + Glyoxylate [extracellular space] -> Glyoxylate [cytosol] + H+ [cytosol]. Glyoxylate transport in via proton symport, no gene assigned.
- Glycine betaine [extracellular space] + H+ [extracellular space] <-> Glycine betaine [cytosol] + H+ [cytosol]. Glycine betaine transport via proton symport, reversible, no gene assigned.
- Glycerol [extracellular space] -> Glycerol [cytosol]. Glycerol transport via uniport (facilitated diffusion), encoded by WP_016339288.1.
- H+ [periplasm] + Hexadecanoate (n-C16:0) [periplasm] -> H+ [cytosol] + Hexadecanoate (n-C16:0) [cytosol]. Hexadecanoate transport via proton symport, no gene assigned.
- H+ [extracellular space] + Hydroquinone [extracellular space] <-> H+ [cytosol] + Hydroquinone [cytosol]. Hydroquinone transport inout via proton symport, no gene assigned.
- H+ [extracellular space] + L-Isoleucine [extracellular space] <-> H+ [cytosol] + L-Isoleucine [cytosol]. L isoleucine reversible transport via proton symport, no gene assigned.
- Phosphoenolpyruvate [cytosol] + Lactose [extracellular space] -> Pyruvate [cytosol] + Lactose-6-phosphate [cytosol]. Lactose transport via PEP:Pyr PTS, no gene assigned.
- H+ [extracellular space] + L-Leucine [extracellular space] <-> H+ [cytosol] + L-Leucine [cytosol]. L leucine reversible transport via proton symport, no gene assigned.
- Phosphoenolpyruvate [cytosol] + D-Mannose [extracellular space] -> D-Mannose 6-phosphate [cytosol] + Pyruvate [cytosol]. D-mannose transport via PEP:Pyr PTS, encoded by WP_016339213.1 or (WP_016338638.1 and WP_016339213.1 and WP_016339286.1).
- ATP [cytosol] + H2O [cytosol] + L-Methionine [extracellular space] -> ADP [cytosol] + H+ [cytosol] + L-Methionine [cytosol] + Phosphate [cytosol]. L-methionine transport via ABC system, no gene assigned.
- ATP [cytosol] + H2O [cytosol] + Mn2+ [extracellular space] -> ADP [cytosol] + H+ [cytosol] + Mn2+ [cytosol] + Phosphate [cytosol]. Manganese transport via ABC system (EC 3.6.3.35), no gene assigned.
- H+ [periplasm] + Octadecanoate (n-C18:0) [periplasm] -> H+ [cytosol] + Octadecanoate (n-C18:0) [cytosol]. Octadecanoate transport via proton symport, no gene assigned.
- H+ [periplasm] + Octadecenoate (n-C18:1) [periplasm] -> H+ [cytosol] + Octadecenoate (n-C18:1) [cytosol]. Octadecenoate transport via proton symport, no gene assigned.
- Phthiocerol dimycocerosate A (Mtb) [cytosol] -> Phthiocerol dimycocerosate A (Mtb) [extracellular space]. Pdima translocase, no gene assigned.
- H+ [extracellular space] + L-Phenylalanine [extracellular space] <-> H+ [cytosol] + L-Phenylalanine [cytosol]. L phenylalanine reversible transport via proton symport, no gene assigned.
- ATP [cytosol] + H2O [cytosol] + Phosphate [extracellular space] -> ADP [cytosol] + H+ [cytosol] + 2 Phosphate [cytosol]. Phosphate transport via ABC system (EC 3.6.3.27), encoded by WP_016338679.1.
- H+ [extracellular space] + Riboflavin [extracellular space] -> H+ [cytosol] + Riboflavin [cytosol]. Riboflavin transport in via proton symport, no gene assigned.
- Phosphoenolpyruvate [cytosol] + Salicin [extracellular space] -> Pyruvate [cytosol] + Salicin 6-phosphate [cytosol]. Salicin transport via PEP:Pyr PTS, no gene assigned.
- Sulfur [extracellular space] <-> Sulfur [cytosol]. Sulfur diffusion, spontaneous (no gene).
- ATP [cytosol] + H2O [cytosol] + Sulfate [extracellular space] -> ADP [cytosol] + H+ [cytosol] + Phosphate [cytosol] + Sulfate [cytosol]. Sulfate transport via ABC system (EC 3.6.3.25), no gene assigned.
- H+ [extracellular space] + Thymidine [extracellular space] -> H+ [cytosol] + Thymidine [cytosol]. Thymidine transport in via proton symport, no gene assigned.
- H+ [periplasm] + Tetradecanoate (n-C14:0) [periplasm] -> H+ [cytosol] + Tetradecanoate (n-C14:0) [cytosol]. Tetradecanoate transport via proton symport, no gene assigned.
- H+ [extracellular space] + L-Tyrosine [extracellular space] <-> H+ [cytosol] + L-Tyrosine [cytosol]. L tyrosine reversible transport via proton symport, no gene assigned.
- H+ [extracellular space] + Uracil [extracellular space] -> H+ [cytosol] + Uracil [cytosol]. Uracil transport in via proton symport, encoded by WP_016338673.1.
- H+ [extracellular space] + L-Valine [extracellular space] <-> H+ [cytosol] + L-Valine [cytosol]. L valine reversible transport via proton symport, no gene assigned.
- ATP [cytosol] + H2O [cytosol] + Zinc [extracellular space] -> ADP [cytosol] + H+ [cytosol] + Phosphate [cytosol] + Zinc [cytosol]. Zinc transport via ABC system (EC 3.6.3.5), no gene assigned.
- ATP [cytosol] + H2O [cytosol] + Co2+ [extracellular space] -> ADP [cytosol] + Co2+ [cytosol] + H+ [cytosol] + Phosphate [cytosol]. Cobalt transport via ABC system, encoded by WP_016338594.1 and WP_016338595.1 and WP_016338596.1.
- Co2+ [cytosol] <-> Co2+ [extracellular space]. Cobalt (Co+2) transport via diffusion (extracellular to cytoplasm), no gene assigned.
- ATP [cytosol] + H2O [cytosol] + Cu2+ [extracellular space] -> ADP [cytosol] + Cu2+ [cytosol] + H+ [cytosol] + Phosphate [cytosol]. Copper transport via ABC system (EC 3.6.3.4), no gene assigned.
- ATP [cytosol] + Cu2+ [cytosol] + H2O [cytosol] -> ADP [cytosol] + H+ [cytosol] + Phosphate [cytosol] + Cu2+ [extracellular space]. Copper export via ATPase (EC 3.6.3.4), encoded by WP_016338908.1.
- Formate [extracellular space] + H+ [extracellular space] -> Formate [cytosol] + H+ [cytosol]. Formate transport in via proton symport, encoded by WP_016338904.1.
- Formate [cytosol] -> Formate [extracellular space]. Formate transport via diffusion, encoded by WP_016338904.1.